Organism: Aquella oligotrophica. Proteins placed by automatic annotation (unreviewed entries).

Sub-pathway: L-seryl-tRNA(Sec) from L-serine and tRNA(Sec)
Step 1 of 1: serine--tRNA ligase (EC 6.1.1.11). Genes: serS (CUN60_06455, A0A2I7N683)
  tRNA(Ser) + L-serine + ATP = L-seryl-tRNA(Ser) + AMP + diphosphate + H(+) [RHEA:12292]
  tRNA(Sec) + L-serine + ATP = L-seryl-tRNA(Sec) + AMP + diphosphate + H(+) [RHEA:42580]

Pathway: selenocysteinyl-tRNA(Sec) biosynthesis (aminoacyl-trna biosynthesis) in Aquella oligotrophica.
